One subsystem of Path2Models BMID000000141280, a genome-scale metabolic model of Shewanella putrefaciens (strain CN-32 / ATCC BAA-453): 3 reactions and 3 genes.
The model assigns no subsystems; reactions are grouped by the KEGG pathway of their KEGG reaction, so a group may be only a fragment of its pathway. Arrows are two-way because the pipeline did not curate directions.

1. retinol:NAD+ oxidoreductase, EC 1.1.1.1, 1.1.1.105
   H(+) + NADH(2-) + retinal ⇌ all-trans-retinol + NAD(+)  (intracellular)
   Genes: Sputcn32_2174

2. retinol: NADP+ oxidoreductase, EC 1.1.1.-, 1.1.1.105, 1.1.1.300
   H(+) + retinal + NADPH ⇌ all-trans-retinol + NADP(+)  (intracellular)
   Genes: Sputcn32_2174

3. retinyl-palmitate palmitohydrolase, EC 3.1.1.-, 3.1.1.1, 3.1.1.13, 3.1.1.21, 3.1.1.3, 3.1.1.64
   H2O + all-trans-retinyl palmitate ⇌ H(+) + palmitate + all-trans-retinol  (intracellular)
   Genes: MetaCyc_GHAP_2234_MONOMER or MetaCyc_GHAP_2374_MONOMER

Genes: Sputcn32_2174, MetaCyc_GHAP_2234_MONOMER, MetaCyc_GHAP_2374_MONOMER

Subsystem: Retinol metabolism